Galactose metabolism in Sphingorhabdus marina DSM 22363
Subsystem of EMBL GEMs Sphingorhabdus marina DSM 22363, a genome-scale metabolic model of Sphingorhabdus marina DSM 22363. It holds 3 reactions and 1 gene.
The model file names no subsystems; reactions are grouped by the subsystem or pathway that their identifiers have in BiGG, VMH, KEGG or MetaCyc, so a group may be only a fragment of its pathway.

- H2O + Raffinose => D-Galactose + Sucrose in the cytosol. Raffinose galactohydrolase (EC 3.2.1.22), encoded by WP_074204126.1.
- H2O + Tryptophanyl-beta-D-glucuronide => D-Glucuronate + H+ + L-Tryptophan in the cytosol. Beta-glucuronidase (tryptophanyl), no gene assigned.
- L-Tryptophan + UDP-D-glucuronate <=> UDP + Tryptophanyl-beta-D-glucuronide in the cytosol. Glucuronosyltransferase (tryptophanyl), no gene assigned.